EMBL GEMs Enterococcus hermanniensis DSM 17122: Fatty acid activation
Organism: Enterococcus hermanniensis DSM 17122
3 reactions and 1 gene.
The model file names no subsystems; reactions are grouped by the subsystem or pathway that their identifiers have in BiGG, VMH, KEGG or MetaCyc, so a group may be only a fragment of its pathway.

1. Fatty acid  CoA ligase  hexadecanoate, EC 6.2.1.3
   ATP + CoA + Hexadecanoate (n-C16:0) → AMP + Palmitoyl-CoA (n-C16:0CoA) + Diphosphate  (cytosol)
   Genes: WP_071857499.1

2. Fatty acid  CoA ligase  hexadecenoate
   ATP + CoA + Hexadecenoate (n-C16:1) → AMP + Hexadecenoyl-CoA (n-C16:1CoA) + Diphosphate  (cytosol)
   Genes: WP_071857499.1

3. Fatty acid  CoA ligase  octadecenoate
   ATP + CoA + Octadecenoate (n-C18:1) → AMP + Octadecenoyl-CoA (n-C18:1CoA) + Diphosphate  (cytosol)
   Genes: WP_071857499.1